A KEGG organism pathway
Organism: Corynebacterium silvaticum (Prokaryotes > Bacteria > Actinomycetota > Corynebacterium)
Genes are placed on KEGG's reference pathway by orthology. The organism may not use every step.

Reaction sequence 1:
1. 3-Phospho-D-glycerate => 3-Phosphonooxypyruvate. 3-Phospho-D-glycerate + NAD+ <=> 3-Phosphonooxypyruvate + NADH + H+ (R01513, EC 1.1.1.95). Catalysed by D-3-phosphoglycerate dehydrogenase / 2-oxoglutarate reductase: CBE74_05395.
2. 3-Phosphonooxypyruvate => O-Phospho-L-serine. O-Phospho-L-serine + 2-Oxoglutarate <=> 3-Phosphonooxypyruvate + L-Glutamate (R04173, EC 2.6.1.52). Catalysed by phosphoserine aminotransferase: CBE74_03820.
3. O-Phospho-L-serine => L-Serine. O-Phospho-L-serine + H2O <=> L-Serine + Orthophosphate (R00582, EC 3.1.3.3). Catalysed by phosphoserine phosphatase: CBE74_09455.

Reaction sequence 2 (genes listed for only part of it):
1. D-Ribulose 5-phosphate + Formaldehyde => D-arabino-Hex-3-ulose 6-phosphate. Reaction R05338. No gene is listed for this step.
2. D-arabino-Hex-3-ulose 6-phosphate => D-Fructose 6-phosphate. Reaction R05339. No gene is listed for this step.
3. D-Fructose 6-phosphate => D-Fructose 1,6-bisphosphate. ATP + D-Fructose 6-phosphate <=> ADP + D-Fructose 1,6-bisphosphate (R00756, EC 2.7.1.11). Catalysed by ATP-dependent phosphofructokinase / diphosphate-dependent phosphofructokinase: CBE74_05305.
4. D-Fructose 1,6-bisphosphate <=> D-Glyceraldehyde 3-phosphate. D-Fructose 1,6-bisphosphate <=> Glycerone phosphate + D-Glyceraldehyde 3-phosphate (R01068, EC 4.1.2.13). Catalysed by fructose-bisphosphate aldolase, class II: CBE74_10620.

Further reactions:
- Glycine => L-Serine. 5,10-Methylenetetrahydrofolate + Glycine + H2O <=> Tetrahydrofolate + L-Serine (R00945, EC 2.1.2.1). Catalysed by glycine hydroxymethyltransferase: CBE74_04455.
- 2-Phospho-D-glycerate <=> Phosphoenolpyruvate. 2-Phospho-D-glycerate <=> Phosphoenolpyruvate + H2O (R00658, EC 4.2.1.11). Catalysed by enolase 1/2/3: CBE74_04375.
- Phosphoenolpyruvate => Oxaloacetate. Orthophosphate + Oxaloacetate <=> H2O + Phosphoenolpyruvate + CO2 (R00345, EC 4.1.1.31). Catalysed by phosphoenolpyruvate carboxylase: CBE74_06590.
- Oxaloacetate => (S)-Malate. (S)-Malate + NAD+ <=> Oxaloacetate + NADH + H+ (R00342, EC 1.1.1.37). Catalysed by malate dehydrogenase: CBE74_09105.
- Acetate <=> Acetyl phosphate. ATP + Acetate <=> ADP + Acetyl phosphate (R00315, EC 2.7.2.1). Catalysed by acetate kinase: CBE74_10480.
- Acetyl phosphate <=> Acetyl-CoA. Acetyl-CoA + Orthophosphate <=> CoA + Acetyl phosphate (R00230, EC 2.3.1.8). Catalysed by phosphate acetyltransferase: CBE74_10485.
- (2R)-3-Sulfolactate => 3-Sulfopyruvate. (2R)-3-Sulfolactate + NAD+ <=> 3-Sulfopyruvate + NADH + H+ (R07136, EC 1.1.1.37). Catalysed by malate dehydrogenase: CBE74_09105.
- D-Fructose 1,6-bisphosphate => D-Fructose 6-phosphate. D-Fructose 1,6-bisphosphate + H2O <=> D-Fructose 6-phosphate + Orthophosphate (R00762, EC 3.1.3.11). Catalysed by fructose-1,6-bisphosphatase II: CBE74_04505.
- L-Serine => 5,10-Methylenetetrahydromethanopterin. L-Serine + 5,6,7,8-Tetrahydromethanopterin <=> 5,10-Methylenetetrahydromethanopterin + Glycine + H2O (R09099, EC 2.1.2.1). Catalysed by glycine hydroxymethyltransferase: CBE74_04455.
- 2-Phospho-D-glycerate <=> 3-Phospho-D-glycerate (R01518, EC 5.4.2.11). Catalysed by 2,3-bisphosphoglycerate-dependent phosphoglycerate mutase: CBE74_01745.

Name of this pathway: Methane metabolism - Corynebacterium silvaticum
KEGG pathway csil00680
Class: Metabolism > Energy metabolism

Methane is metabolized principally by methanotrophs and methanogens in the global carbon cycle. Methanotrophs consume methane as the only source of carbon, while methanogens produce methane as a metabolic byproduct. Methylotrophs, which are microorganisms that can obtain energy for growth by oxidizing one-carbon compounds, such as methanol and methane, are situated between methanotrophs and methanogens. Methanogens can obtain energy for growth by converting a limited number of substrates to methane under anaerobic conditions. Three types of methanogenic pathways are known: CO2 to methane, methanol to methane, and acetate to methane. Methanogens use 2-mercaptoethanesulfonate (CoM; coenzyme M) as the terminal methyl carrier in methanogenesis and have four enzymes for CoM biosynthesis. Coenzyme B-Coenzyme M heterodisulfide reductase (Hdr), requiring for the final reaction steps of methanogenic pathway, is divided into two types: cytoplasmic HdrABC in most methanogens and membrane-bound HdrED in Methanosarcina species. In methanotrophs and methyltrophs methane is oxidized to form formaldehyde, which is at the diverging point for further oxidation to CO2 for energy source and assimilation for biosynthesis. There are three pathways that convert formaldehyde to C2 or C3 compounds: serine pathway, ribulose monophosphate pathway, and xylulose monophosphate pathway. The first two pathways are found in prokaryotes and the third is found in yeast. As a special case of methylotrophs, various amines can be used as carbon sources in trimethylamine metabolism.

Modules complete in this genome:
- Serine biosynthesis, glycerate-3P => serine (M00020)
